A KEGG organism pathway
Organism: Acinetobacter chinensis (Prokaryotes > Bacteria > other Gammaproteobacteria > Acinetobacter)
Genes are placed on KEGG's reference pathway by orthology. The organism may not use every step.

Reaction sequence 1:
Step 1: L-Glutamate => N-Acetyl-L-glutamate. Acetyl-CoA + L-Glutamate <=> CoA + N-Acetyl-L-glutamate (R00259, EC 2.3.1.1). Catalysed by glutamate N-acetyltransferase / amino-acid N-acetyltransferase: argJ (CDG60_04070); amino-acid N-acetyltransferase: CDG60_00960.
Step 2: N-Acetyl-L-glutamate => N-Acetyl-L-glutamate 5-phosphate. ATP + N-Acetyl-L-glutamate <=> ADP + N-Acetyl-L-glutamate 5-phosphate (R02649, EC 2.7.2.8). Catalysed by acetylglutamate kinase: argB (CDG60_04640).
Step 3: N-Acetyl-L-glutamate 5-phosphate => N-Acetyl-L-glutamate 5-semialdehyde. N-Acetyl-L-glutamate 5-semialdehyde + Orthophosphate + NADP+ <=> N-Acetyl-L-glutamate 5-phosphate + NADPH + H+ (R03443, EC 1.2.1.38). Catalysed by N-acetyl-gamma-glutamyl-phosphate reductase: CDG60_08430.
Step 4: N-Acetyl-L-glutamate 5-semialdehyde => N-Acetylornithine. N-Acetylornithine + 2-Oxoglutarate <=> N-Acetyl-L-glutamate 5-semialdehyde + L-Glutamate (R02283, EC 2.6.1.11). Catalysed by acetylornithine/N-succinyldiaminopimelate aminotransferase: CDG60_07215.
Step 5: N-Acetylornithine <=> L-Ornithine. N-Acetylornithine + L-Glutamate <=> L-Ornithine + N-Acetyl-L-glutamate (R02282, EC 2.3.1.35). Catalysed by glutamate N-acetyltransferase / amino-acid N-acetyltransferase: argJ.

Reaction sequence 2:
Step 1: Carbamoyl phosphate + L-Ornithine => L-Citrulline. Carbamoyl phosphate + L-Ornithine <=> Orthophosphate + L-Citrulline (R01398, EC 2.1.3.3). Catalysed by ornithine carbamoyltransferase: argF (CDG60_08465).
Step 2: L-Citrulline + L-Aspartate => N-(L-Arginino)succinate. ATP + L-Citrulline + L-Aspartate <=> AMP + Diphosphate + N-(L-Arginino)succinate (R01954, EC 6.3.4.5). Catalysed by argininosuccinate synthase: CDG60_06255.
Step 3: N-(L-Arginino)succinate => L-Arginine + Fumarate. N-(L-Arginino)succinate <=> Fumarate + L-Arginine (R01086, EC 4.3.2.1). Catalysed by argininosuccinate lyase: argH (CDG60_02125).

Reaction sequence 3 (genes listed for only part of it):
Step 1: Ammonia => L-Glutamine. ATP + L-Glutamate + Ammonia <=> ADP + Orthophosphate + L-Glutamine (R00253, EC 6.3.1.2). Catalysed by glutamine synthetase: glnA (CDG60_12970).
Step 2: L-Glutamine => Carbamoyl phosphate. 2 ATP + L-Glutamine + HCO3- + H2O <=> 2 ADP + Orthophosphate + L-Glutamate + Carbamoyl phosphate (R00575, EC 6.3.5.5). Catalysed by carbamoyl-phosphate synthase large subunit: CDG60_05740; carbamoyl-phosphate synthase small subunit: CDG60_05745.
Step 3: Carbamoyl phosphate => L-Citrulline. Reaction R01398 (argF), as in step 1 of reaction sequence 2.
Step 4: L-Citrulline => N-(L-Arginino)succinate. Reaction R01954 (CDG60_06255), as in step 2 of reaction sequence 2.
Step 5: N-(L-Arginino)succinate => L-Arginine. Reaction R01086 (argH), as in step 3 of reaction sequence 2.
Step 6: L-Arginine => CO2 + Ammonia. Reaction R13308. No gene is listed for this step.

Further reactions:
- L-Glutamate <=> Ammonia. L-Glutamate + NADP+ + H2O <=> 2-Oxoglutarate + Ammonia + NADPH + H+ (R00248, EC 1.4.1.4). Catalysed by glutamate dehydrogenase (NADP+): CDG60_12705.
- L-Glutamine => Ammonia. L-Glutamine + H2O <=> L-Glutamate + Ammonia (R00256, EC 6.3.5.5). Catalysed by carbamoyl-phosphate synthase large subunit: CDG60_05740; carbamoyl-phosphate synthase small subunit: CDG60_05745.
- 2-Oxoglutarate => L-Glutamate. L-Alanine + 2-Oxoglutarate <=> Pyruvate + L-Glutamate (R00258, EC 2.6.1.2). Catalysed by alanine-synthesizing transaminase: CDG60_10790.
- 2-Oxoglutarate => L-Glutamate. L-Aspartate + 2-Oxoglutarate <=> Oxaloacetate + L-Glutamate (R00355, EC 2.6.1.1). Catalysed by aspartate aminotransferase: CDG60_07000.

Compounds on the reference map, across all species:
CO2; Ammonia; L-Glutamate; 2-Oxoglutarate; L-Aspartate; L-Arginine; L-Glutamine; L-Ornithine; Urea; Fumarate; Carbamoyl phosphate; L-Citrulline; N-Acetylornithine; N-Acetyl-L-glutamate; Urea-1-carboxylate; N-Acetyl-L-glutamate 5-semialdehyde; N-(L-Arginino)succinate; N-Acetyl-L-glutamate 5-phosphate; N-Acetyl-L-citrulline; LysW-L-glutamate; LysW-L-glutamyl 5-phosphate; LysW-L-glutamate 5-semialdehyde; LysW-L-ornithine

The pathway described above: Arginine biosynthesis - Acinetobacter chinensis
KEGG pathway achi00220
Class: Metabolism > Amino acid metabolism

Modules complete in this genome:
- Ornithine biosynthesis, glutamate => ornithine (M00028)
- Arginine biosynthesis, ornithine => arginine (M00844)

Related pathways:
- Citrate cycle (TCA cycle); Pyrimidine metabolism; Alanine, aspartate and glutamate metabolism; Arginine and proline metabolism; D-Amino acid metabolism; Nitrogen metabolism
